Organism: Faucicola osloensis. Proteins placed by automatic annotation (unreviewed entries).

Sub-pathway: precorrin-2 from uroporphyrinogen III
Step 1 of 1: uroporphyrinogen-III C-methyltransferase (EC 2.1.1.107); precorrin-2 dehydrogenase (EC 1.3.1.76); sirohydrochlorin ferrochelatase (EC 4.99.1.4). Genes: cysG_1 (NCTC10465_01144, A0A378Q950)
  uroporphyrinogen III + 2 S-adenosyl-L-methionine = precorrin-2 + 2 S-adenosyl-L-homocysteine + H(+) [RHEA:32459]
  precorrin-2 + NAD(+) = sirohydrochlorin + NADH + 2 H(+) [RHEA:15613]
  siroheme + 2 H(+) = sirohydrochlorin + Fe(2+) [RHEA:24360]

Not placed at a step:
Other members. Genes: cysG_2 (NCTC10465_01795, A0A378QC00)

Pathway: siroheme biosynthesis (porphyrin-containing compound metabolism) in Faucicola osloensis.
